L-isoleucine biosynthesis in Stenotrophomonas maltophilia K279a

Class: Amino-acid biosynthesis. Proteins placed by automatic annotation (unreviewed entries).

Sub-pathway: L-isoleucine from 2-oxobutanoate
Step 1 of 4: acetolactate synthase (EC 2.2.1.6). Genes: ilvG (Smlt3914, B2FT75)
  2 pyruvate + H(+) = (2S)-2-acetolactate + CO2 [RHEA:25249]
Step 2 of 4: ketol-acid reductoisomerase (NADP(+)) (EC 1.1.1.86); ketol-acid reductoisomerase [NAD(P)(+)] (EC 1.1.1.383). Genes: ilvC (Smlt3913, B2FT74)
  (2R)-2,3-dihydroxy-3-methylbutanoate + NADP(+) = (2S)-2-acetolactate + NADPH + H(+) [RHEA:22068]
  (2R,3R)-2,3-dihydroxy-3-methylpentanoate + NADP(+) = (S)-2-ethyl-2-hydroxy-3-oxobutanoate + NADPH + H(+) [RHEA:13493]
Step 4 of 4: branched-chain-amino-acid transaminase (EC 2.6.1.42). Genes: ilvE (Smlt0860, B2FQ05)
  L-isoleucine + 2-oxoglutarate = (S)-3-methyl-2-oxopentanoate + L-glutamate [RHEA:24801]
  L-valine + 2-oxoglutarate = 3-methyl-2-oxobutanoate + L-glutamate [RHEA:24813]
  L-leucine + 2-oxoglutarate = 4-methyl-2-oxopentanoate + L-glutamate [RHEA:18321]
